# Coenzyme metabolism > iron-sulfur cluster assembly machinery > cytosolic CIA system > assembly phase > scaffold protein (NBP35)

Organism: Selaginella moellendorffii
Source: MapMan bin assignment (PLAZA 5.0)

Genes assigned to this bin (1):
- SMO301G0043

Identifier: 7.11.3.1.2
Parent bin: Coenzyme metabolism > iron-sulfur cluster assembly machinery > cytosolic CIA system > assembly phase
